# Phenylalanine metabolism - Komagataeibacter rhaeticus
KEGG pathway kre00360
Organism: Komagataeibacter rhaeticus (Prokaryotes > Bacteria > Alphaproteobacteria > Komagataeibacter)
The steps and any description are KEGG's general ones. This genome's genes are matched to them by orthology.
Class: Metabolism > Amino acid metabolism

Reactions:
2-Hydroxy-2,4-pentadienoate => 4-Hydroxy-2-oxopentanoate. 2-Hydroxy-2,4-pentadienoate + H2O <=> 4-Hydroxy-2-oxopentanoate (R02601, EC 4.2.1.80). Catalysed by 2-keto-4-pentenoate hydratase: GWK63_06710.
Phenylpyruvate <=> L-Phenylalanine. L-Phenylalanine + 2-Oxoglutarate <=> Phenylpyruvate + L-Glutamate (R00694, EC 2.6.1.1, 2.6.1.9). Catalysed by aspartate aminotransferase: GWK63_05885, GWK63_10625, GWK63_10630; histidinol-phosphate aminotransferase: GWK63_01280.
D-Phenylalanine => Phenylpyruvate. D-Phenylalanine + H2O + Quinone <=> Phenylpyruvate + Ammonia + Hydroquinone (R01374, EC 1.4.5.1). Catalysed by D-amino-acid dehydrogenase: GWK63_06175, GWK63_13100.
Phenylacetaldehyde <=> Phenylacetic acid. Phenylacetaldehyde + NAD+ + H2O <=> Phenylacetic acid + NADH + H+ (R02536, EC 1.2.1.39). Catalysed by phenylacetaldehyde dehydrogenase: GWK63_07885.
2-Phenylacetamide => Phenylacetic acid. 2-Phenylacetamide + H2O <=> Phenylacetic acid + Ammonia (R02540, EC 3.5.1.4). Catalysed by amidase: GWK63_12525.
L-Phenylalanine => Phenethylamine. L-Phenylalanine <=> Phenethylamine + CO2 (R00699, EC 4.1.1.28). Catalysed by aromatic-L-amino-acid/L-tryptophan decarboxylase: GWK63_08430.
Phenethylamine <=> Phenylacetaldehyde. Phenethylamine + Oxygen + H2O <=> Phenylacetaldehyde + Ammonia + Hydrogen peroxide (R02613, EC 1.4.3.4). Catalysed by monoamine oxidase: GWK63_06380.
